# Fatty Acid Elongation (Saturated) (SMP0392791, PW402521)

Organism: Escherichia coli O6:H1 (strain CFT073 / ATCC 700928 / UPEC)
Category: Metabolite Pathway / Metabolic
Propagated by homology from PW000798

## Reactions among these elements
1. 3-Oxoacyl-[acyl-carrier protein] + Hydrogen Ion + NADPH => NADP + (3R)-3-Hydroxyacyl-[acyl-carrier protein] ; catalyst: 3-oxoacyl-[acyl-carrier-protein] reductase
2. 3-Oxoacyl-[acyl-carrier protein] + NADPH + Hydrogen Ion => (3R)-3-Hydroxyacyl-[acyl-carrier protein]  + NADPH; catalyst: 3-oxoacyl-[acyl-carrier-protein] reductase

## Compounds and other labels in the diagram
(3R)-3-Hydroxyacyl-[acyl-carrier protein] ; 2,3,4-saturated fatty acyl-[acp] ; 3-Oxoacyl-[acyl-carrier protein]; acetoacetyl-[acp]; Acetyl-CoA; a holo-[acyl-carrier protein]; a malonyl-[acp]; Fatty acid; Malonyl-CoA; NAD; NADH; NADP; NADPH; trans-2-enoyl-[acyl-carrier protein]

## Description
The fatty acid elongation pathway shows an elongation cycle of an acyl-ACP chain by adding two carbons. Acetoacetyl-acp is produced from interaction of 3-oxoacyl-acp synthase 3 with malonyl-acp and Acetyl-CoA, and then Acetoacetyl-acp produce a 3-oxoacyl acp spontaneously. 3-oxoacyl acp will undergo the cycles of the elongation. The first step is converting the oxoacyl acp into a (3R) 3-hydroxyacyl(acp) through a 3-oxoacyl[acp] reductase.This second step converts the hydroxyacyl into a trans 2 enoyl acp through a protein complex conformed of a hydroxomyristoyl dehydratase and a hydroxydecanoyl dehydratase. The third step can be reached through two different reactions with a enoyl-acp reductase, involving NADPH or NADH. This leads to the production of a 2,3,4-saturated fatty acyl acp. For the final step the 2,3,4 fatty acyl acp is turned into a oxoacyl acp through a 3-oxoacyl acp synthase protein complex. The products of multiple of the elongation cycle are phospholipids, lipoproteins (saturated fatty acids), lauric and other fatty acid-containing compounds.

## References
PMID 1355089, PMID 9339543, PMID 9278503, PMID 3040739, PMID 3040734, PMID 9205837, PMID 1682920, PMID 1370469, PMID 2660106, PMID 2575489, PMID 1339356, PMID 1314802, PMID 7700236, PMID 1551888, PMID 16738553, PMID 14996818, PMID 1556094, PMID 8905232, PMID 2832401, PMID 1505031, PMID 3277952